# Aminobenzoate degradation - Pseudomonas fuscovaginae
KEGG pathway pfuv00627
Organism: Pseudomonas fuscovaginae (Prokaryotes > Bacteria > other Gammaproteobacteria > Pseudomonas)
Projected from a reference pathway through KEGG orthologs, so not all of it need apply to this organism.
Only part of this genome's gene assignments is listed here.
Class: Metabolism > Xenobiotics biodegradation and metabolism

Anthranilate degradation, anthranilate => catechol (module M00637, complete in this genome):
1) Anthranilate => Catechol. Anthranilate + Oxygen + NADH + H+ <=> Catechol + Ammonia + CO2 + NAD+ (R00823, EC 1.14.12.1). Catalysed by anthranilate 1,2-dioxygenase (deaminating, decarboxylating) large subunit: antA (NLK61_03265); anthranilate 1,2-dioxygenase (deaminating, decarboxylating) small subunit: antB (NLK61_03270); anthranilate 1,2-dioxygenase reductase component: antC (NLK61_03275). Alternatively: Anthranilate + Oxygen + NADPH + H+ <=> Catechol + Ammonia + CO2 + NADP+ (R00825, EC 1.14.12.1). Catalysed by anthranilate 1,2-dioxygenase (deaminating, decarboxylating) large subunit: antA; anthranilate 1,2-dioxygenase (deaminating, decarboxylating) small subunit: antB; anthranilate 1,2-dioxygenase reductase component: antC.

Further reactions:
* Phenol => 4-Hydroxybenzoate. 4-Hydroxybenzoate <=> Phenol + CO2 (R01238, EC 4.1.1.61). Catalysed by flavin prenyltransferase: ubiX (NLK61_09825).
* Benzonitrile => Benzamide. Benzonitrile + H2O <=> Benzamide (R05596, EC 4.2.1.84). Catalysed by nitrile hydratase subunit alpha: nthA (NLK61_05735); nitrile hydratase subunit beta: nthB (NLK61_05740).
* Benzamide => Benzoate. Benzamide + H2O <=> Benzoate + Ammonia (R05590, EC 3.5.1.4). Catalysed by amidase: NLK61_01400.

Modules complete in this genome:
* Anthranilate degradation, anthranilate => catechol (M00637)
